A KEGG organism pathway
Organism: Shigella flexneri NCTC1 (serotype 2a) (Prokaryotes > Bacteria > Enterobacteria > Shigella)
Projected from a reference pathway through KEGG orthologs, so not all of it need apply to this organism.

[Reactions]
  Propenoyl-CoA <=> 3-Hydroxypropionyl-CoA. 3-Hydroxypropionyl-CoA <=> Propenoyl-CoA + H2O (R03045, EC 4.2.1.17). Catalysed by 3-hydroxyacyl-CoA dehydrogenase / enoyl-CoA hydratase / 3-hydroxybutyryl-CoA epimerase: fadJ (NCTC1_02654); 3-hydroxyacyl-CoA dehydrogenase / enoyl-CoA hydratase / 3-hydroxybutyryl-CoA epimerase / enoyl-CoA isomerase: fadB (NCTC1_04239).
  beta-Alanine <=> 3-Oxopropanoate. beta-Alanine + 2-Oxoglutarate <=> 3-Oxopropanoate + L-Glutamate (R00908, EC 2.6.1.19). Catalysed by 4-aminobutyrate aminotransferase: gabT1 (NCTC1_01382); 4-aminobutyrate aminotransferase / (S)-3-amino-2-methylpropionate transaminase / 5-aminovalerate transaminase: gabT (NCTC1_02957).
  beta-Alanine => Pantothenate. ATP + (R)-Pantoate + beta-Alanine <=> AMP + Diphosphate + Pantothenate (R02473, EC 6.3.2.1). Catalysed by pantoate--beta-alanine ligase: panC (NCTC1_00133).
  L-Aspartate => beta-Alanine. L-Aspartate <=> beta-Alanine + CO2 (R00489, EC 4.1.1.11, 4.1.1.15). Catalysed by aspartate 1-decarboxylase: panD (NCTC1_00131); glutamate decarboxylase: gadB_3 (NCTC1_03887), gadB_1 (NCTC1_01880).
  5,6-Dihydrouracil <=> Uracil. 5,6-Dihydrouracil + NAD+ <=> Uracil + NADH + H+ (R00977, EC 1.3.1.1). Catalysed by dihydropyrimidine dehydrogenase (NAD+) subunit PreT: preT (NCTC1_02451); dihydropyrimidine dehydrogenase (NAD+) subunit PreA: preA_2 (NCTC1_02453).

This pathway is beta-Alanine metabolism - Shigella flexneri NCTC1 (serotype 2a).
KEGG pathway sft00410
Class: Metabolism > Metabolism of other amino acids
